Exopolysaccharide biosynthesis - Kineothrix sp. MB12-C1
KEGG pathway kib00543
Organism: Kineothrix sp. MB12-C1 (Prokaryotes > Bacteria > Clostridia > Kineothrix)
Genes are placed on KEGG's reference pathway by orthology. The organism may not use every step.
Only part of this genome's gene assignments is listed here.
Class: Metabolism > Glycan biosynthesis and metabolism

Genes
* RBB56_15605: serine acetyltransferase [K00640; EC 2.3.1.30]
* RBB56_05525: MBOAT family O-acyltransferase [K19294]
